A KEGG organism pathway
Organism: Caulobacter sp. K31 (Prokaryotes > Bacteria > Alphaproteobacteria > Caulobacter)
Genes are placed on KEGG's reference pathway by orthology. The organism may not use every step.

Genes:
Caul_1773: Ku protein [K10979]
Caul_1769: DNA ligase D [K01971; EC 6.5.1.1]

The pathway described above: Non-homologous end-joining - Caulobacter sp. K31
KEGG pathway cak03450
Class: Genetic Information Processing > Replication and repair

Nonhomologous end joining (NHEJ) eliminates DNA double-strand breaks (DSBs) by direct ligation. NHEJ involves binding of the KU heterodimer to double-stranded DNA ends, recruitment of DNA-PKcs (MRX complex in yeast), processing of ends, and recruitment of the DNA ligase IV (LIG4)-XRCC4 complex, which brings about ligation. A recent study shows that bacteria accomplish NHEJ using just two proteins (Ku and DNA ligase), whereas eukaryotes require many factors. NHEJ repairs DSBs at all stages of the cell cycle, bringing about the ligation of two DNA DSBs without the need for sequence homology, and so is error-prone.
